Propanoate metabolism in unclassified Blautia (metagenomic species pangenome msp_0901)
Subsystem of Gut microbiome atlas model msp_0901, a genome-scale metabolic model of unclassified Blautia (metagenomic species pangenome msp_0901). It holds 8 reactions.
The model file names no subsystems; reactions are grouped by the subsystem or pathway that their identifiers have in BiGG, VMH, KEGG or MetaCyc, so a group may be only a fragment of its pathway.

1. Malonyl-CoA:pyruvate carboxyltransferase (rxn00258), EC 2.1.3.1
   Pyruvate + Malonyl-CoA <-> Acetyl-CoA + Oxaloacetate  (cytosol)

2. Propinol adenylate:CoA ligase (AMP-forming) (rxn00675), EC 6.2.1.1, 6.2.1.17
   CoA + Propionyladenylate -> AMP + Propionyl-CoA  (cytosol)

3. acetyl-CoA:phosphate acetyltransferase (rxn00670), EC 2.3.1.8
   Phosphate + H+ + Propionyl-CoA <-> CoA + Propionyl phosphate  (cytosol)

4. ATP:acetate phosphotransferase (rxn00985), EC 2.7.2.1, 2.7.2.15
   ADP + Propionyl phosphate -> ATP + H+ + Propionate  (cytosol)

5. 2-Hydroxybutyrate:NAD+ oxidoreductase (rxn00741), EC 1.1.1.27
   NADH + H+ + 2-Oxobutyrate -> NAD + 2-Hydroxybutyrate  (cytosol)

6. Glycerone-phosphate phospho-lyase (rxn00748), EC 4.2.3.3
   Glycerone-phosphate -> Phosphate + H+ + 2-Oxopropanal  (cytosol)

7. Propanoate:CoA ligase (AMP-forming) (rxn00986), EC 6.2.1.1, 6.2.1.17
   PPi + Propionyladenylate -> ATP + H+ + Propionate  (cytosol)

8. Acetyl-CoA:formate C-acetyltransferase (rxn04794), EC 2.3.1.54
   CoA + 2-Oxobutyrate -> Formate + Propionyl-CoA  (cytosol)